L-arabinan degradation in Streptomyces griseoloalbus

Class: Glycan metabolism. Proteins placed by automatic annotation (unreviewed entries).

Other members. Genes: FHS32_006760 (A0A7W8BUP3)
